phaeogem Fistulifera solaris: complex N-linked glycan biosynthesis (vertebrates)
Organism: Fistulifera solaris
5 reactions and 12 genes.

- UDP-N-acetyl-α-D-glucosamine + Man5(GlcNAc)2-[protein] (isomer 5A1,2) -> H+ + Man5(GlcNAc)3-[protein] + UDP in the cytosol. alpha-1,3-mannosyl-glycoprotein beta-1,2-N-acetylglucosaminyltransferase, encoded by FisN_3Lu146.
- 2 H2O + Man5(GlcNAc)3-[protein] -> Man3(GlcNAc)3-[protein] + 2 α-D-mannopyranose in the cytosol. alpha-mannosidase II, encoded by (FisN_4Hh112) or (FisN_4Lh112).
- UDP-N-acetyl-α-D-glucosamine + Man3(GlcNAc)3-[protein] -> Man3(GlcNAc)4-[protein] + UDP + H+ in the cytosol. alpha-1,6-mannosyl-glycoprotein beta-1,2-N-acetylglucosaminyltransferase, encoded by (FisN_15Lh358) or (FisN_15Hh358).
- UDP-N-acetyl-α-D-glucosamine + Man3(GlcNAc)4-[protein] -> a {β-D-GlcNAc-(1→2)-[β-D-GlcNAc-(1→4)]-α-D-Man-(1→3)-[β-D-GlcNAc-(1→2)-α-D-Man-(1→6)]-β-D-Man-(1→4)-β-D-GlcNAc-(1→4)-β-D-GlcNAc}-N-Asn-[protein] + UDP + H+ in the cytosol. GnTIV, encoded by (FisN_18Hu023) or (FisN_12Hh031 and FisN_12Lh031).
- 4 UDP-α-D-galactose + a {β-D-GlcNAc-(1→2)-[β-D-GlcNAc-(1→4)]-α-D-Man-(1→3)-[β-D-GlcNAc-(1→2)-[β-D-GlcNAc-(1→6)]-α-D-Man-(1→6)]-β-D-Man-(1→4)-β-D-GlcNAc-(1→4)-β-D-GlcNAc}-N-Asn-[protein] -> a {β-D-Gal-(1→4)-β-D-GlcNAc-(1→2)-[β-D-Gal-(1→4)-β-D-GlcNAc-(1→4)]-α-D-Man-(1→3)-[β-D-Gal-(1→4)-β-D-GlcNAc-(1→2)-[β-D-Gal-(1→4)-β-D-GlcNAc-(1→6)]-α-D-Man-(1→6)]-β-D-Man-(1→4)-β-D-GlcNAc-(1→4)-β-D-GlcNAc}-N-Asn-[protein] + 4 UDP + 4 H+ in the cytosol. RXN-19001, encoded by (FisN_13Hh010 and FisN_13Lh010) or (FisN_20Hh076 and FisN_20Lh076).

Genes: FisN_3Lu146, FisN_15Lh358, FisN_15Hh358, FisN_18Hu023, FisN_12Hh031, FisN_12Lh031, FisN_4Hh112, FisN_4Lh112, FisN_13Hh010, FisN_13Lh010, FisN_20Hh076, FisN_20Lh076